Peptidoglycan biosynthesis - Maridesulfovibrio hydrothermalis
KEGG pathway dhy00550
Organism: Maridesulfovibrio hydrothermalis (Prokaryotes > Bacteria > Thermodesulfobacteriota > Maridesulfovibrio)
Derived from the reference map by orthology, which does not show that the pathway is active here.
Only part of this genome's gene assignments is listed here.
Class: Metabolism > Glycan biosynthesis and metabolism

Peptidoglycan is a macromolecule made of long aminosugar strands cross-linked by short peptides. It forms the cell wall in bacteria surrounding the cytoplasmic membrane. The glycan strands are typically comprised of repeating N-acetylglucosamine (GlcNAc) and N-acetylmuramic acid (MurNAc) disaccharides. Each MurNAc is linked to a peptide of three to five amino acid residues. Disaccharide subunits are first assembled on the cytoplasmic side of the bacterial membrane on a polyisoprenoid anchor (lipid I and II). Polymerization of disaccharide subunits by transglycosylases and cross-linking of glycan strands by transpeptidases occur on the other side of the membrane. Bacterial cell wall biosynthesis inhibitors form a major class of antibiotics.

Reactions
- UDP-N-acetyl-alpha-D-glucosamine => UDP-N-acetyl-3-(1-carboxyvinyl)-D-glucosamine. Phosphoenolpyruvate + UDP-N-acetyl-alpha-D-glucosamine <=> UDP-N-acetyl-3-(1-carboxyvinyl)-D-glucosamine + Orthophosphate (R00660, EC 2.5.1.7). Catalysed by UDP-N-acetylglucosamine 1-carboxyvinyltransferase: murA (DESAM_22481).
- UDP-N-acetyl-3-(1-carboxyvinyl)-D-glucosamine => UDP-N-acetylmuramate. UDP-N-acetylmuramate + NAD+ <=> UDP-N-acetyl-3-(1-carboxyvinyl)-D-glucosamine + NADH + H+ (R03191, EC 1.3.1.98). Catalysed by UDP-N-acetylmuramate dehydrogenase: murB (DESAM_20212).
- UDP-N-acetylmuramate => UDP-N-acetylmuramoyl-L-alanine. ATP + UDP-N-acetylmuramate + L-Alanine <=> ADP + Orthophosphate + UDP-N-acetylmuramoyl-L-alanine (R03193, EC 6.3.2.8). Catalysed by UDP-N-acetylmuramate--alanine ligase: murC (DESAM_20211).
- UDP-N-acetylmuramoyl-L-alanine => UDP-N-acetylmuramoyl-L-alanyl-D-glutamate. ATP + UDP-N-acetylmuramoyl-L-alanine + D-Glutamate <=> ADP + Orthophosphate + UDP-N-acetylmuramoyl-L-alanyl-D-glutamate (R02783, EC 6.3.2.9). Catalysed by UDP-N-acetylmuramoylalanine--D-glutamate ligase: murD (DESAM_20208).
- UDP-N-acetylmuramoyl-L-alanyl-gamma-D-glutamyl-L-lysine + D-Alanyl-D-alanine => UDPMurNAc(oyl-L-Ala-D-gamma-Glu-L-Lys-D-Ala-D-Ala). ATP + UDP-N-acetylmuramoyl-L-alanyl-gamma-D-glutamyl-L-lysine + D-Alanyl-D-alanine <=> ADP + Orthophosphate + UDPMurNAc(oyl-L-Ala-D-gamma-Glu-L-Lys-D-Ala-D-Ala) (R04573, EC 6.3.2.10). Catalysed by UDP-N-acetylmuramoyl-tripeptide--D-alanyl-D-alanine ligase: DESAM_20206.
- UDPMurNAc(oyl-L-Ala-D-gamma-Glu-L-Lys-D-Ala-D-Ala) + di-trans,poly-cis-Undecaprenyl phosphate => MurAc(oyl-L-Ala-D-gamma-Glu-L-Lys-D-Ala-D-Ala)-diphospho-undecaprenol. UDPMurNAc(oyl-L-Ala-D-gamma-Glu-L-Lys-D-Ala-D-Ala) + di-trans,poly-cis-Undecaprenyl phosphate <=> UMP + MurAc(oyl-L-Ala-D-gamma-Glu-L-Lys-D-Ala-D-Ala)-diphospho-undecaprenol (R05629, EC 2.7.8.13). Catalysed by phospho-N-acetylmuramoyl-pentapeptide-transferase: mraY (DESAM_20207).
- MurAc(oyl-L-Ala-D-gamma-Glu-L-Lys-D-Ala-D-Ala)-diphospho-undecaprenol => Undecaprenyl-diphospho-N-acetylmuramoyl-(N-acetylglucosamine)-L-alanyl-gamma-D-glutamyl-L-lysyl-D-alanyl-D-alanine. MurAc(oyl-L-Ala-D-gamma-Glu-L-Lys-D-Ala-D-Ala)-diphospho-undecaprenol + UDP-N-acetyl-alpha-D-glucosamine <=> Undecaprenyl-diphospho-N-acetylmuramoyl-(N-acetylglucosamine)-L-alanyl-gamma-D-glutamyl-L-lysyl-D-alanyl-D-alanine + UDP (R05662, EC 2.4.1.227). Catalysed by UDP-N-acetylglucosamine--N-acetylmuramyl-(pentapeptide) pyrophosphoryl-undecaprenol N-acetylglucosamine transferase: murG (DESAM_20210).
- UDP-N-acetylmuramoyl-L-alanyl-D-glutamate => UDP-N-acetylmuramoyl-L-alanyl-gamma-D-glutamyl-meso-2,6-diaminopimelate. ATP + UDP-N-acetylmuramoyl-L-alanyl-D-glutamate + meso-2,6-Diaminoheptanedioate <=> ADP + Orthophosphate + UDP-N-acetylmuramoyl-L-alanyl-gamma-D-glutamyl-meso-2,6-diaminopimelate (R02788, EC 6.3.2.13). Catalysed by UDP-N-acetylmuramoyl-L-alanyl-D-glutamate--2,6-diaminopimelate ligase: murE (DESAM_20205).
- UDP-N-acetylmuramoyl-L-alanyl-gamma-D-glutamyl-meso-2,6-diaminopimelate + D-Alanyl-D-alanine => UDP-N-acetylmuramoyl-L-alanyl-D-glutamyl-6-carboxy-L-lysyl-D-alanyl-D-alanine. ATP + UDP-N-acetylmuramoyl-L-alanyl-gamma-D-glutamyl-meso-2,6-diaminopimelate + D-Alanyl-D-alanine <=> ADP + Orthophosphate + UDP-N-acetylmuramoyl-L-alanyl-D-glutamyl-6-carboxy-L-lysyl-D-alanyl-D-alanine (R04617, EC 6.3.2.10). Catalysed by UDP-N-acetylmuramoyl-tripeptide--D-alanyl-D-alanine ligase: DESAM_20206.
- UDP-N-acetylmuramoyl-L-alanyl-D-glutamyl-6-carboxy-L-lysyl-D-alanyl-D-alanine + di-trans,poly-cis-Undecaprenyl phosphate => Undecaprenyl-diphospho-N-acetylmuramoyl-L-alanyl-D-glutamyl-meso-2,6-diaminopimeloyl-D-alanyl-D-alanine. UDP-N-acetylmuramoyl-L-alanyl-D-glutamyl-6-carboxy-L-lysyl-D-alanyl-D-alanine + di-trans,poly-cis-Undecaprenyl phosphate <=> UMP + Undecaprenyl-diphospho-N-acetylmuramoyl-L-alanyl-D-glutamyl-meso-2,6-diaminopimeloyl-D-alanyl-D-alanine (R05630, EC 2.7.8.13). Catalysed by phospho-N-acetylmuramoyl-pentapeptide-transferase: mraY.
- Undecaprenyl-diphospho-N-acetylmuramoyl-L-alanyl-D-glutamyl-meso-2,6-diaminopimeloyl-D-alanyl-D-alanine => Undecaprenyl-diphospho-N-acetylmuramoyl-(N-acetylglucosamine)-L-alanyl-D-glutamyl-meso-2,6-diaminopimeloyl-D-alanyl-D-alanine. Undecaprenyl-diphospho-N-acetylmuramoyl-L-alanyl-D-glutamyl-meso-2,6-diaminopimeloyl-D-alanyl-D-alanine + UDP-N-acetyl-alpha-D-glucosamine <=> Undecaprenyl-diphospho-N-acetylmuramoyl-(N-acetylglucosamine)-L-alanyl-D-glutamyl-meso-2,6-diaminopimeloyl-D-alanyl-D-alanine + UDP (R05032, EC 2.4.1.227). Catalysed by UDP-N-acetylglucosamine--N-acetylmuramyl-(pentapeptide) pyrophosphoryl-undecaprenol N-acetylglucosamine transferase: murG.
- UDP-N-acetyl-3-(1-carboxyvinyl)-D-glucosamine => UDP-N-acetylmuramate. UDP-N-acetylmuramate + NADP+ <=> UDP-N-acetyl-3-(1-carboxyvinyl)-D-glucosamine + NADPH + H+ (R03192, EC 1.3.1.98). Catalysed by UDP-N-acetylmuramate dehydrogenase: murB.
- D-Alanine <=> D-Alanyl-D-alanine. ATP + 2 D-Alanine <=> ADP + Orthophosphate + D-Alanyl-D-alanine (R01150, EC 6.3.2.4). Catalysed by D-alanine-D-alanine ligase: ddl (DESAM_21658).
- trans,trans-Farnesyl diphosphate => di-trans,poly-cis-Undecaprenyl diphosphate. trans,trans-Farnesyl diphosphate + 8 Isopentenyl diphosphate <=> di-trans,poly-cis-Undecaprenyl diphosphate + 8 Diphosphate (R06447, EC 2.5.1.31). Catalysed by undecaprenyl diphosphate synthase: uppS (DESAM_22913).
- di-trans,poly-cis-Undecaprenyl diphosphate => di-trans,poly-cis-Undecaprenyl phosphate. di-trans,poly-cis-Undecaprenyl diphosphate + H2O <=> di-trans,poly-cis-Undecaprenyl phosphate + Orthophosphate (R05627, EC 3.6.1.27). Catalysed by undecaprenyl-diphosphatase: bacA (DESAM_22379).

Other genes on the map
- DESAM_20204: Peptidoglycan glycosyltransferase [K03587; EC 3.4.16.4]
- ftsW (DESAM_20209): peptidoglycan glycosyltransferase [K03588; EC 2.4.99.28]
- DESAM_22468: Penicillin-binding protein, 1A family [K05366; EC 2.4.99.28, 3.4.16.4]
- DESAM_20186: Penicillin-binding protein 1C [K05367; EC 2.4.99.28]
- DESAM_21055: Penicillin-binding protein 2 [K05515; EC 3.4.16.4]
